Thymidylate biosynthesis in Draconibacterium orientale FH5T

Genome GCF_000626635.1 (Bacteroidota); 3 of 7 orthologous groups present.

- NrdD, Anaerobic ribonucleoside-triphosphate reductase (COG1328; EC 1.1.98.6): FH5T_RS07260 (WP_038557217.1, 706 aa)
  a ribonucleoside 5'-triphosphate + formate + H(+) = a 2'-deoxyribonucleoside 5'-triphosphate + CO2 + H2O
- Dut, dUTP pyrophosphatase (dUTPase) (COG0756; EC 3.6.1.23): FH5T_RS07490 (WP_038557350.1, 144 aa)
  dUTP + H2O = dUMP + diphosphate + H(+)
- ThyA, Thymidylate synthase (COG0207; EC 2.1.1.45): FH5T_RS04585 (WP_038556288.1, 264 aa), FH5T_RS09805 (WP_038558028.1, 294 aa)
  dUMP + (6R)-5,10-methylene-5,6,7,8-tetrahydrofolate = 7,8-dihydrofolate + dTMP
Not found in this genome: Dcd (COG0717), Dut2 (COG4508), ThyX (COG1351), Tmk (COG0125)
